Organism: Mus musculus (translated from human by orthology)

Regulation collected from pathway and interaction resources:
Cnot7 (CCR4-NOT transcription complex subunit 7) induces transcription of [this gene product] [TRRUST; PMID 15937477]
Cnot8 (CCR4-NOT transcription complex subunit 8) regulates transcription of [this gene product] [TRRUST; PMID 15937477]
Creb1 (Cyclic AMP-responsive element-binding protein 1) induces transcription of [this gene product] [RegNetwork, TRED, TRRUST, DoRothEA confidence A; PMID 9704017]
Ezh2 (Histone-lysine N-methyltransferase EZH2) represses transcription of [this gene product] [ExTRI, NTNU.Curated; PMID 17237810]
Hif1a (Hypoxia-inducible factor 1-alpha) regulates transcription of [this gene product] [HTRIdb; PMID 19828020]

Target: Msmb
Identifier: O08540
Protein name: Beta-microseminoprotein